Shoot gravitropism: development, growth, and architecture of shoot in response to gravity

Organism: Medicago truncatula
Source: Plant Reactome R-MTR-9924422; GO: gravitropism (GO:0009630)

Inferred computationally, by protein orthology, from the curated rice pathway; names of forms and residue numbers follow that pathway's proteins.

Part of: Gravitropism under normal or artificial gravity environments
Contains the pathways:
- Gravity sensing and statolith sedimentation
- Strigolactone signaling
- Strigolactone-mediated axillary bud dormancy and suppression of tillering
- Shoot (tiller) formation and regulation of tiller angle

Participating genes (sub-pathways included) (48): LOC112417578, LOC11405858, LOC11405937, LOC11406910, LOC11407081, LOC11407095, LOC11409428, LOC11410353, LOC11410403, LOC11411907, LOC11413490, LOC11415137, LOC11415276, LOC11415407, LOC11418697, LOC11420997, LOC11423151, LOC11423389, LOC11425184, LOC11428221, LOC11430637, LOC11430800, LOC11431072, LOC11432649, LOC11432754, LOC11434146, LOC11438435, LOC11438975, LOC11441751, LOC11443777, LOC11445471, LOC120580940, LOC25480356, LOC25481431, LOC25482106, LOC25485140, LOC25485781, LOC25488050, LOC25490895, LOC25493935, LOC25495807, LOC25498599, LOC25499185, gene10325, gene22665, gene29591, gene42799, gene8922